# MAPK signaling pathway - fly - Mus caroli (Ryukyu mouse)
KEGG pathway mcal04013
Organism: Mus caroli (Ryukyu mouse) (Eukaryotes > Animals > Mammals > Rodents)
Genes are placed on KEGG's reference pathway by orthology. The organism may not use every step.
Class: Environmental Information Processing > Signal transduction

Interactions and regulation (reference wiring, genes placed by orthology)
* Egfr activates Shc1.
* Shc1 activates Sos2/Sos1.
* Sos2/Sos1 activates Kras.
* Kras activates Braf.
* Braf binds Ywhaq/Ywhaz/Ywhab.
* Braf phosphorylates Map2k1.
* Map2k1 phosphorylates Mapk3/Mapk1.
* Mapk3/Mapk1 inhibits Cic, Tle4 group (Tle4, Tle1, Tle3, Tle6, Tle2, Tle7) and Etv6 by phosphorylation.
* Mapk3/Mapk1 phosphorylates Ets1.
* Ets1 induces expression of Prox1.
* Tle4 group represses expression of Nr2e1.
* Cic represses expression of Nr2e1.
* Etv6 represses expression of Prox1.
* Rasa1 inhibits Kras.
* Ros1 activates Grb2 and Ptpn11.
* Grb2 activates Sos2/Sos1.
* Ptpn11 activates Grb2.
* Spry2 inhibits Grb2.
* Spry2 activates Rasa3.
* Rasa3 inhibits Kras.
* Ppp2cb/Ppp2ca dephosphorylates Ksr2 and Braf.
* Ksr2 binds Ywhaq/Ywhaz/Ywhab.
* Cnksr2 activates Braf.
* Cnksr2 binds Samd10/Samd12.
* Ipo7 activates Mapk3/Mapk1.
* Xpo1 inhibits Etv6.
* Siah1/110286912 [SIAH1] binds Tbl1xr1/110286635 [TBL1].
* Siah1/110286912 [SIAH1] activates Ube2d2 group (Ube2d2, Ube2d3, Ube2d1, Ube2d4, 110286694 [UBE2D], 110293957 [UBE2D]).
* Frk phosphorylates Dok2.
* Src phosphorylates Dok2.
* Tec phosphorylates Dok2.
* Rreb1 inhibits Jun.
* Jun induces expression of Bmp4, Pfn2 group (Pfn2, Pfn1, Pfn4, Pfn3, 115030076 [PFN]) and Dusp10.
* Dusp10 inhibits Mapk10/Mapk9/Mapk8 by dephosphorylation.
* Mapk10/Mapk9/Mapk8 phosphorylates Jun.
* Mapk10/Mapk9/Mapk8 inhibits Etv6 by phosphorylation.
* Etv6 represses expression of Bmp4, Pfn2 group and Dusp10.
* Rac1 activates Tnik and Map3k9.
* Tnik phosphorylates Map3k9 and Map3k7.
* Tnik binds Traf6.
* Traf6 binds Map3k7.
* Map3k7 phosphorylates Map2k7 and Map2k4.
* Map2k4 phosphorylates Mapk10/Mapk9/Mapk8.
* Map2k7 phosphorylates Mapk10/Mapk9/Mapk8.
* Map3k9 phosphorylates Map2k7.
* Ppm1b inhibits Map3k9 and Map3k7 by dephosphorylation.
* Strn4/Strn3/Strn binds Mapk10/Mapk9/Mapk8, Map2k7 and Jun.
* Cyld activates Traf6.
* Tab2 binds Traf6 and Map3k7.
* Map3k4 phosphorylates Map2k3.
* Map2k3 phosphorylates Mapk12 group (Mapk12, Mapk11, Mapk14, Mapk13).
* Mapk12 group phosphorylates Atf2 and Mef2a.
* Mapk12 group indirectly induces expression of Tbx2.
* Atf2 induces expression of Duox2/Duox1.
* Mef2a induces expression of Sod2/110308233 [SOD2].
* Map3k5 phosphorylates Map2k3.
* Map3k7 phosphorylates Map2k3.
* Map3k9 phosphorylates Map2k3.
* Bmp4 activates Bmpr1b.
* Bmpr1b acts indirectly on Mapk12 group.

Genes
* Ets1 (110301829): protein C-ets-1 isoform X2 [K02678]
* Sos2 (110306968): son of sevenless homolog 2 isoform X1 [K03099]
* Sos1 (110312423): son of sevenless homolog 1 [K03099]
* Traf6 (110290132): TNF receptor-associated factor 6 [K03175; EC 2.3.2.27]
* Etv6 (110296287): transcription factor ETV6 isoform X1 [K03211]
* Rasa1 (110308133): ras GTPase-activating protein 1 [K04352]
* Egfr (110304228): epidermal growth factor receptor isoform X1 [K04361; EC 2.7.10.1]
* Grb2 (110304772): growth factor receptor-bound protein 2 isoform X1 [K04364]
* Braf (110295945): serine/threonine-protein kinase B-raf isoform X5 [K04365; EC 2.7.11.1]
* Map2k1 (110301502): dual specificity mitogen-activated protein kinase kinase 1 [K04368; EC 2.7.12.2]
* Mapk3 (110297836): mitogen-activated protein kinase 3 [K04371; EC 2.7.11.24]
* Mapk1 (110311382): mitogen-activated protein kinase 1 [K04371; EC 2.7.11.24]
* Ppp2cb (110299736): serine/threonine-protein phosphatase 2A catalytic subunit beta isoform [K04382; EC 3.1.3.16]
* Ppp2ca (110305092): serine/threonine-protein phosphatase 2A catalytic subunit alpha isoform [K04382; EC 3.1.3.16]
* Rac1 (110293965): ras-related C3 botulinum toxin substrate 1 [K04392]
* Tab2 (110303600): TGF-beta-activated kinase 1 and MAP3K7-binding protein 2 [K04404]
* Map3k9 (110306985): mitogen-activated protein kinase kinase kinase 9 isoform X1 [K04417; EC 2.7.11.25]
* Map3k5 (110303338): mitogen-activated protein kinase kinase kinase 5 [K04426; EC 2.7.11.25]
* Map3k7 (110292293): mitogen-activated protein kinase kinase kinase 7 isoform X1 [K04427; EC 2.7.11.25]
* Map3k4 (110312545): mitogen-activated protein kinase kinase kinase 4 isoform X1 [K04428; EC 2.7.11.25]
* Map2k4 (110304803): dual specificity mitogen-activated protein kinase kinase 4 isoform X1 [K04430; EC 2.7.12.2]
* Map2k7 (110299603): dual specificity mitogen-activated protein kinase kinase 7 isoform X1 [K04431; EC 2.7.12.2]
* Map2k3 (110304977): dual specificity mitogen-activated protein kinase kinase 3 [K04432; EC 2.7.12.2]
* Mapk10 (110294148): mitogen-activated protein kinase 10 isoform X1 [K04440; EC 2.7.11.24]
* Mapk9 (110304169): mitogen-activated protein kinase 9 isoform X1 [K04440; EC 2.7.11.24]
* Mapk8 (110308920): mitogen-activated protein kinase 8 isoform X1 [K04440; EC 2.7.11.24]
* Mapk12 (110310902): mitogen-activated protein kinase 12 [K04441; EC 2.7.11.24]
* Mapk11 (110310903): mitogen-activated protein kinase 11 isoform X2 [K04441; EC 2.7.11.24]
* Mapk14 (110312437): mitogen-activated protein kinase 14 isoform X1 [K04441; EC 2.7.11.24]
* Mapk13 (110312562): mitogen-activated protein kinase 13 [K04441; EC 2.7.11.24]
* Jun (110292423): transcription factor AP-1 [K04448]
* Atf2 (110286367): cyclic AMP-dependent transcription factor ATF-2 isoform X1 [K04450]
* Ppm1b (110284267): protein phosphatase 1B isoform X1 [K04461; EC 3.1.3.16]
* Tle4 (110285992): transducin-like enhancer protein 4 isoform X1 [K04497]
* Tle1 (110293557): transducin-like enhancer protein 1 isoform X1 [K04497]
* Tle3 (110302536): transducin-like enhancer protein 3 isoform X1 [K04497]
* Tle6 (110303200): transducin-like enhancer protein 6 isoform X1 [K04497]
* Tle2 (110303334): transducin-like enhancer protein 2 isoform X1 [K04497]
* Tle7 (115031739): transducin-like enhancer protein 7 [K04497]
* 110286912: E3 ubiquitin-protein ligase SIAH1B [K04506; EC 2.3.2.27]
* Siah1 (110299927): E3 ubiquitin-protein ligase SIAH1 isoform X1 [K04506; EC 2.3.2.27]
* 110286635: F-box-like/WD repeat-containing protein TBL1X [K04508]
* Tbl1xr1 (110290826): F-box-like/WD repeat-containing protein TBL1XR1 [K04508]
* Sod2 (110283904): superoxide dismutase, Fe-Mn family [K04564; EC 1.15.1.1]
* 110308233: superoxide dismutase, Fe-Mn family [K04564; EC 1.15.1.1]
* Bmp4 (110309274): bone morphogenetic protein 4 [K04662]
* Ros1 (110303576): proto-oncogene tyrosine-protein kinase ROS isoform X1 [K05088; EC 2.7.10.1]
* Src (110310031): proto-oncogene tyrosine-protein kinase Src isoform X1 [K05704; EC 2.7.10.2]
* Pfn2 (110287579): profilin-2 [K05759]
* Pfn1 (110305574): profilin-1 [K05759]
* Pfn4 (110307436): profilin-4 [K05759]
* Pfn3 (110308017): profilin-3 [K05759]
* 115030076: profilin-1-like [K05759]
* Shc1 (110290710): SHC-transforming protein 1 isoform X1 [K06279]
* Ube2d2 (110284667): ubiquitin-conjugating enzyme E2 D2 isoform X1 [K06689; EC 2.3.2.23]
* 110286694: ubiquitin-conjugating enzyme E2 D2-like [K06689; EC 2.3.2.23]
* Ube2d3 (110290680): ubiquitin-conjugating enzyme E2 D3 isoform X2 [K06689; EC 2.3.2.23]
* 110293957: ubiquitin-conjugating enzyme E2 D2B [K06689; EC 2.3.2.23]
* Ube2d1 (110303528): ubiquitin-conjugating enzyme E2 D1 [K06689; EC 2.3.2.23]
* Ube2d4 (110306310): ubiquitin-conjugating enzyme E2 D4 isoform X3 [K06689; EC 2.3.2.23]
* Ptpn11 (110294055): tyrosine-protein phosphatase non-receptor type 11 isoform X1 [K07293; EC 3.1.3.48]
* Tec (110294255): tyrosine-protein kinase Tec isoform X1 [K07364; EC 2.7.10.2]
* Kras (110296194): GTPase KRas isoform X1 [K07827]
* Nr2e1 (110303802): nuclear receptor subfamily 2 group E member 1 [K08545]
* Cyld (110299742): ubiquitin carboxyl-terminal hydrolase CYLD isoform X2 [K08601; EC 3.4.19.12]
* Tnik (110291483): TRAF2 and NCK-interacting protein kinase isoform X1 [K08840; EC 2.7.11.1]
* Frk (110303396): tyrosine-protein kinase FRK [K08892; EC 2.7.10.2]
* Mef2a (110297539): myocyte-specific enhancer factor 2A isoform X1 [K09260]
* Tbx2 (110305076): T-box transcription factor TBX2 [K10176]
* Rasa3 (110300114): ras GTPase-activating protein 3 isoform X1 [K12380]
* Duox2 (110289528): dual oxidase 2 isoform X1 [K13411; EC 1.6.3.1, 1.11.1.-]
* Duox1 (110289597): dual oxidase 1 [K13411; EC 1.6.3.1, 1.11.1.-]
* Bmpr1b (110290823): bone morphogenetic protein receptor type-1B isoform X1 [K13578; EC 2.7.11.30]
* Xpo1 (110304602): exportin-1 isoform X1 [K14290]
* Ywhaq (110306902): 14-3-3 protein theta [K16197]
* Ywhaz (110310210): 14-3-3 protein zeta/delta [K16197]
* Ywhab (110312563): 14-3-3 protein beta/alpha [K16197]
* Spry2 (110309679): protein sprouty homolog 2 [K17383]
* Cnksr2 (110286614): connector enhancer of kinase suppressor of Ras 2 [K17536]
* Strn4 (110297286): striatin-4 isoform X1 [K17608]
* Strn3 (110307486): striatin-3 isoform X1 [K17608]
* Strn (110312304): striatin [K17608]
* Ksr2 (110294533): kinase suppressor of Ras 2 [K18529; EC 2.7.11.1]
* Rreb1 (110307762): ras-responsive element-binding protein 1 isoform X1 [K20210]
* Prox1 (110292119): prospero homeobox protein 1 isoform X2 [K20211]
* Dusp10 (110302001): dual specificity protein phosphatase 10 [K20216; EC 3.1.3.16, 3.1.3.48]
* Ipo7 (110298041): importin-7 [K20223]
* Cic (110297525): protein capicua homolog isoform X1 [K20225]
* Dok2 (110309521): docking protein 2 [K20234]
* Samd10 (110289288): sterile alpha motif domain-containing protein 10/12 [K28209]
* Samd12 (110310842): sterile alpha motif domain-containing protein 10/12 [K28209]
